Chorismate biosynthesis in Ketogulonicigenium vulgare WSH-001

Class: Metabolic intermediate biosynthesis. Proteins placed by automatic annotation (unreviewed entries).

Sub-pathway: chorismate from D-erythrose 4-phosphate and phosphoenolpyruvate
Step 3 of 7: 3-dehydroquinate dehydratase (EC 4.2.1.10). Genes: aroQ (KVU_2382, F9Y731), aroQ (KVU_0110, F9Y8E0)
  3-dehydroquinate = 3-dehydroshikimate + H2O [RHEA:21096]
Step 6 of 7: 3-phosphoshikimate 1-carboxyvinyltransferase (EC 2.5.1.19). Genes: aroA (KVU_0103, F9Y8D3)
  3-phosphoshikimate + phosphoenolpyruvate = 5-O-(1-carboxyvinyl)-3-phosphoshikimate + phosphate [RHEA:21256]
